A KEGG organism pathway
Organism: Nitrosococcus halophilus (Prokaryotes > Bacteria > other Gammaproteobacteria > Nitrosococcus)
Projected from a reference pathway through KEGG orthologs, so not all of it need apply to this organism.

Reactions
  5-Oxopentanoate <=> Glutarate. 5-Oxopentanoate + NAD+ + H2O <=> Glutarate + NADH + H+ (R02401, EC 1.2.1.20). Catalysed by succinate-semialdehyde dehydrogenase / glutarate-semialdehyde dehydrogenase: Nhal_0232.
  Crotonoyl-CoA => (S)-3-Hydroxybutanoyl-CoA. (S)-3-Hydroxybutanoyl-CoA <=> Crotonoyl-CoA + H2O (R03026, EC 4.2.1.17). Catalysed by 3-hydroxyacyl-CoA dehydrogenase / enoyl-CoA hydratase / 3-hydroxybutyryl-CoA epimerase: Nhal_2077, Nhal_2479.
  (S)-3-Hydroxybutanoyl-CoA <=> Acetoacetyl-CoA. (S)-3-Hydroxybutanoyl-CoA + NAD+ <=> Acetoacetyl-CoA + NADH + H+ (R01975, EC 1.1.1.35). Catalysed by 3-hydroxyacyl-CoA dehydrogenase / enoyl-CoA hydratase / 3-hydroxybutyryl-CoA epimerase: Nhal_2077, Nhal_2479.
  Acetoacetyl-CoA => Acetyl-CoA. 2 Acetyl-CoA <=> CoA + Acetoacetyl-CoA (R00238, EC 2.3.1.9). Catalysed by acetyl-CoA C-acetyltransferase: Nhal_2480, Nhal_2498.
  L-2-Aminoadipate 6-semialdehyde <=> L-2-Aminoadipate (R13037). Catalysed by L-aminoadipate-semialdehyde dehydrogenase: Nhal_1431.
  [Dihydrolipoyllysine-residue succinyltransferase] S-glutaryldihydrolipoyllysine => Glutaryl-CoA. Glutaryl-CoA + Enzyme N6-(dihydrolipoyl)lysine <=> CoA + [Dihydrolipoyllysine-residue succinyltransferase] S-glutaryldihydrolipoyllysine (R02571, EC 2.3.1.61). Catalysed by 2-oxoglutarate dehydrogenase E2 component (dihydrolipoamide succinyltransferase): Nhal_0100.
  Enzyme N6-(dihydrolipoyl)lysine => Enzyme N6-(lipoyl)lysine. Enzyme N6-(dihydrolipoyl)lysine + NAD+ <=> Enzyme N6-(lipoyl)lysine + NADH + H+ (R07618, EC 1.8.1.4). Catalysed by dihydrolipoyl dehydrogenase: Nhal_2902, Nhal_2782, Nhal_0101.
  D-Lysine <=> 6-Amino-2-oxohexanoate. D-Lysine + 2-Oxo acid <=> 6-Amino-2-oxohexanoate + D-Amino acid (R02851, EC 2.6.1.21). Catalysed by D-alanine transaminase: Nhal_0576.
  4-Trimethylammoniobutanal => 4-Trimethylammoniobutanoate. 4-Trimethylammoniobutanal + NAD+ + H2O <=> 4-Trimethylammoniobutanoate + NADH + H+ (R03283, EC 1.2.1.3). Catalysed by aldehyde dehydrogenase (NAD+): Nhal_3492, Nhal_1912, Nhal_1763.

Name of this pathway: Lysine degradation - Nitrosococcus halophilus
KEGG pathway nhl00310
Class: Metabolism > Amino acid metabolism
